Pentose phosphate pathway in Halomonas saccharevitans CGMCC 1 6493
Subsystem of EMBL GEMs Halomonas saccharevitans CGMCC 1 6493, a genome-scale metabolic model of Halomonas saccharevitans CGMCC 1 6493. It holds 11 reactions and 9 genes.
The model file names no subsystems; reactions are grouped by the subsystem or pathway that their identifiers have in BiGG, VMH, KEGG or MetaCyc, so a group may be only a fragment of its pathway.

1. Glucose 6-phosphate dehydrogenase (G6PDH2r), EC 1.1.1.49
   D-Glucose 6-phosphate + NADP+ <-> 6-phospho-D-glucono-1,5-lactone + H+ + NADPH  (cytosol)
   Genes: WP_089852377.1

2. 6-phosphogluconolactonase (PGL), EC 3.1.1.31
   6-phospho-D-glucono-1,5-lactone + H2O -> 6-Phospho-D-gluconate + H+  (cytosol)
   Genes: WP_089852383.1

3. 6-phosphogluconate dehydratase (EDD), EC 4.2.1.12
   6-Phospho-D-gluconate -> 2-Dehydro-3-deoxy-D-gluconate 6-phosphate + H2O  (cytosol)
   Genes: WP_089848310.1

4. 2-dehydro-3-deoxy-phosphogluconate aldolase (EDA), EC 4.1.2.55
   2-Dehydro-3-deoxy-D-gluconate 6-phosphate -> Glyceraldehyde 3-phosphate + Pyruvate  (cytosol)
   Genes: WP_089852379.1

5. Transaldolase (TALA), EC 2.2.1.2
   Glyceraldehyde 3-phosphate + Sedoheptulose 7-phosphate <-> D-Erythrose 4-phosphate + D-Fructose 6-phosphate  (cytosol)
   Genes: WP_089850372.1

6. Transketolase (TKT2), EC 2.2.1.1
   D-Erythrose 4-phosphate + D-Xylulose 5-phosphate <-> D-Fructose 6-phosphate + Glyceraldehyde 3-phosphate  (cytosol)
   Genes: WP_089846662.1

7. Transketolase (TKT1), EC 2.2.1.1
   Alpha-D-Ribose 5-phosphate + D-Xylulose 5-phosphate <-> Glyceraldehyde 3-phosphate + Sedoheptulose 7-phosphate  (cytosol)
   Genes: WP_089846662.1

8. Glucose 6 phosphate isomerase (G6PI), EC 5.3.1.9
   D-Glucose 6-phosphate <-> Beta D glucose 6 phosphate  (cytosol)
   Genes: WP_089847110.1

9. Beta-D-Glucose-6-phosphate NADP+ 1-oxoreductase (G6PBDH), EC 1.1.1.49
   NADP+ + Beta D glucose 6 phosphate -> 6-phospho-D-glucono-1,5-lactone + H+ + NADPH  (cytosol)
   Genes: WP_089852377.1

10. Ribose-5-phosphate isomerase (RPI), EC 5.3.1.6
   Alpha-D-Ribose 5-phosphate <-> D-Ribulose 5-phosphate  (cytosol)
   Genes: WP_089849320.1

11. Ribulose 5-phosphate 3-epimerase (RPE), EC 5.1.3.1
   D-Ribulose 5-phosphate <-> D-Xylulose 5-phosphate  (cytosol)
   Genes: WP_089847242.1